Cysteine and methionine metabolism - Thalassiosira pseudonana
KEGG pathway tps00270
Organism: Thalassiosira pseudonana (Eukaryotes > Protists > Stramenopiles > Diatoms)
Genes are placed on KEGG's reference pathway by orthology. The organism may not use every step.
Class: Metabolism > Amino acid metabolism

Cysteine biosynthesis, serine => cysteine (module M00021, complete in this genome):
1) L-Serine <=> O-Acetyl-L-serine. L-Serine + Acetyl-CoA <=> O-Acetyl-L-serine + CoA (R00586, EC 2.3.1.30). Catalysed by serine O-acetyltransferase: SAT1 (THAPSDRAFT_16842), THAPSDRAFT_270332, SAT2 (THAPSDRAFT_31984).
2) O-Acetyl-L-serine + Hydrogen sulfide => L-Cysteine. O-Acetyl-L-serine + Hydrogen sulfide <=> L-Cysteine + Acetate (R00897, EC 2.5.1.47). Catalysed by cysteine synthase: THAPSDRAFT_270338, THAPSDRAFT_38294.

Methionine salvage pathway (module M00034, partly present):
1) L-Methionine => S-Adenosyl-L-methionine. Orthophosphate + Diphosphate + S-Adenosyl-L-methionine <=> ATP + L-Methionine + H2O (R00177, EC 2.5.1.6). Catalysed by S-adenosylmethionine synthetase: AMS1 (THAPSDRAFT_21815), AMS2 (THAPSDRAFT_39946), THAPSDRAFT_8901.
2) S-Adenosyl-L-methionine => S-Adenosylmethioninamine. S-Adenosyl-L-methionine + H+ <=> S-Adenosylmethioninamine + CO2 (R00178, EC 4.1.1.50). Catalysed by S-adenosylmethionine decarboxylase: THAPSDRAFT_34348.
3) S-Adenosylmethioninamine => 5'-Methylthioadenosine. S-Adenosylmethioninamine + Putrescine <=> 5'-Methylthioadenosine + Spermidine (R01920, EC 2.5.1.16). Catalysed by spermidine synthase: THAPSDRAFT_17140, THAPSDRAFT_30691.
4) 5'-Methylthioadenosine => 5-Methylthio-D-ribose. 5'-Methylthioadenosine + H2O <=> Adenine + 5-Methylthio-D-ribose (R01401, EC 3.2.2.16). Catalysed by 5'-methylthioadenosine nucleosidase: THAPSDRAFT_36459.
5) 5-Methylthio-D-ribose => S-Methyl-5-thio-D-ribose 1-phosphate. Reaction R04143. No gene is listed for this step.
6) S-Methyl-5-thio-D-ribose 1-phosphate <=> S-Methyl-5-thio-D-ribulose 1-phosphate (R04420, EC 5.3.1.23). Catalysed by methylthioribose-1-phosphate isomerase: THAPSDRAFT_35896.
7) S-Methyl-5-thio-D-ribulose 1-phosphate => 2,3-Diketo-5-methylthiopentyl-1-phosphate. S-Methyl-5-thio-D-ribulose 1-phosphate <=> 2,3-Diketo-5-methylthiopentyl-1-phosphate + H2O (R07392, EC 4.2.1.109). Catalysed by methylthioribulose 1-phosphate dehydratase / enolase-phosphatase E1: THAPSDRAFT_270286.
8) 2,3-Diketo-5-methylthiopentyl-1-phosphate => 2-Hydroxy-3-keto-5-methylthiopentenyl-1-phosphate. Reaction R07393. No gene is listed for this step.
9) 2-Hydroxy-3-keto-5-methylthiopentenyl-1-phosphate => 1,2-Dihydroxy-5-(methylthio)pent-1-en-3-one. Reaction R07394. No gene is listed for this step.
- Alternative to steps 8-9: 2,3-Diketo-5-methylthiopentyl-1-phosphate => 1,2-Dihydroxy-5-(methylthio)pent-1-en-3-one. 2,3-Diketo-5-methylthiopentyl-1-phosphate + H2O <=> 1,2-Dihydroxy-5-(methylthio)pent-1-en-3-one + Orthophosphate (R07395, EC 3.1.3.77). Catalysed by methylthioribulose 1-phosphate dehydratase / enolase-phosphatase E1: THAPSDRAFT_270286.
10) 1,2-Dihydroxy-5-(methylthio)pent-1-en-3-one => 4-Methylthio-2-oxobutanoic acid. 1,2-Dihydroxy-5-(methylthio)pent-1-en-3-one + Oxygen <=> 4-Methylthio-2-oxobutanoic acid + Formate (R07364, EC 1.13.11.54). Catalysed by 1,2-dihydroxy-3-keto-5-methylthiopentene dioxygenase: THAPSDRAFT_37443.
11) 4-Methylthio-2-oxobutanoic acid => L-Methionine. 4-Methylthio-2-oxobutanoic acid + L-Glutamate <=> L-Methionine + 2-Oxoglutarate (R07396, EC 2.6.1.5). Catalysed by tyrosine aminotransferase: THAPSDRAFT_268594.

Methionine biosynthesis, aspartate => homoserine => methionine (module M00017, partly present):
1) L-Aspartate => 4-Phospho-L-aspartate. ATP + L-Aspartate <=> ADP + 4-Phospho-L-aspartate (R00480, EC 2.7.2.4). Catalysed by aspartate kinase: THAPSDRAFT_269371; bifunctional aspartokinase / homoserine dehydrogenase 1: THAPS_29008.
2) 4-Phospho-L-aspartate => L-Aspartate 4-semialdehyde. Reaction R02291. No gene is listed for this step.
3) L-Aspartate 4-semialdehyde <=> L-Homoserine. L-Homoserine + NAD+ <=> L-Aspartate 4-semialdehyde + NADH + H+ (R01773, EC 1.1.1.3). Catalysed by bifunctional aspartokinase / homoserine dehydrogenase 1: THAPS_29008. Alternatively: L-Homoserine + NADP+ <=> L-Aspartate 4-semialdehyde + NADPH + H+ (R01775, EC 1.1.1.3). Catalysed by bifunctional aspartokinase / homoserine dehydrogenase 1: THAPS_29008.
4) L-Homoserine <=> O-Succinyl-L-homoserine. Succinyl-CoA + L-Homoserine <=> CoA + O-Succinyl-L-homoserine (R01777, EC 2.3.1.46). Catalysed by homoserine O-acetyltransferase/O-succinyltransferase: THAPSDRAFT_12141.
5) O-Succinyl-L-homoserine => L-Cystathionine. Reaction R03260. No gene is listed for this step.
6) From the product of step 3: L-Homoserine => O-Phospho-L-homoserine. ATP + L-Homoserine <=> ADP + O-Phospho-L-homoserine (R01771, EC 2.7.1.39). Catalysed by homoserine kinase: THAPSDRAFT_28592.
7) O-Phospho-L-homoserine => L-Cystathionine. Reaction R13363. No gene is listed for this step.
8) L-Cystathionine => L-Homocysteine. L-Cystathionine + H2O <=> L-Homocysteine + Ammonia + Pyruvate (R01286, EC 4.4.1.13). Catalysed by kynurenine---oxoglutarate transaminase / cysteine-S-conjugate beta-lyase / glutamine---phenylpyruvate transaminase: THAPSDRAFT_460.
9) L-Homocysteine => L-Methionine. 5-Methyltetrahydrofolate + L-Homocysteine <=> Tetrahydrofolate + L-Methionine (R00946, EC 2.1.1.13). Catalysed by 5-methyltetrahydrofolate--homocysteine methyltransferase: MHMT1 (THAPSDRAFT_693).

Methionine degradation (module M00035, partly present):
1) L-Methionine => S-Adenosyl-L-methionine. Reaction R00177 (AMS1, AMS2, THAPSDRAFT_8901), as in step 1 of module M00034.
2) S-Adenosyl-L-methionine => S-Adenosyl-L-homocysteine. S-Adenosyl-L-methionine + DNA cytosine <=> S-Adenosyl-L-homocysteine + 5-Methylcytosine in DNA (R04858, EC 2.1.1.37). Catalysed by DNA (cytosine-5)-methyltransferase 1: THAPS_11011.
3) S-Adenosyl-L-homocysteine => L-Homocysteine. S-Adenosyl-L-homocysteine + H2O <=> Adenosine + L-Homocysteine (R00192, EC 3.13.2.1). Catalysed by adenosylhomocysteinase: AHC3 (THAPSDRAFT_28496), THAPSDRAFT_5954.
4) L-Serine + L-Homocysteine => L-Cystathionine. Reaction R01290. No gene is listed for this step.

Further reactions:
- L-Methionine => 4-Methylthio-2-oxobutanoic acid. L-Methionine + Indolepyruvate <=> 4-Methylthio-2-oxobutanoic acid + L-Tryptophan (R12055, EC 2.6.1.-). Catalysed by aromatic aminotransferase: THAPSDRAFT_bd878.
- 1,2-Dihydroxy-5-(methylthio)pent-1-en-3-one => 3-(Methylthio)propanoate. 1,2-Dihydroxy-5-(methylthio)pent-1-en-3-one + Oxygen <=> 3-(Methylthio)propanoate + Formate + CO (R07363, EC 1.13.11.53). Catalysed by 1,2-dihydroxy-3-keto-5-methylthiopentene dioxygenase: THAPSDRAFT_37443.
- L-Homoserine => O-Acetyl-L-homoserine. Acetyl-CoA + L-Homoserine <=> CoA + O-Acetyl-L-homoserine (R01776, EC 2.3.1.31). Catalysed by homoserine O-acetyltransferase/O-succinyltransferase: THAPSDRAFT_12141.
- 2-Oxobutanoate <=> (S)-2-Aminobutanoate. (S)-2-Aminobutanoate + 2-Oxoglutarate <=> 2-Oxobutanoate + L-Glutamate (R10991, EC 2.6.1.42). Catalysed by branched-chain amino acid aminotransferase: THAPSDRAFT_20816, THAPSDRAFT_21813, THAPSDRAFT_35186.
- (S)-2-Aminobutanoate => gamma-L-Glutamyl-L-2-aminobutyrate. ATP + L-Glutamate + (S)-2-Aminobutanoate <=> ADP + Orthophosphate + gamma-L-Glutamyl-L-2-aminobutyrate (R10993, EC 6.3.2.2). Catalysed by glutamate---cysteine ligase catalytic subunit: THAPSDRAFT_13064, THAPSDRAFT_bd1155.
- gamma-L-Glutamyl-L-2-aminobutyrate => Ophthalmate. ATP + gamma-L-Glutamyl-L-2-aminobutyrate + Glycine <=> ADP + Orthophosphate + Ophthalmate (R10994, EC 6.3.2.3). Catalysed by glutathione synthase: GSHS (THAPSDRAFT_29212).
- L-Cysteine <=> Pyruvate. L-Cysteine + H2O <=> Hydrogen sulfide + Pyruvate + Ammonia (R00782, EC 4.4.1.13). Catalysed by kynurenine---oxoglutarate transaminase / cysteine-S-conjugate beta-lyase / glutamine---phenylpyruvate transaminase: THAPSDRAFT_460.
- 3-Sulfino-L-alanine => 3-Sulfinylpyruvate. 3-Sulfino-L-alanine + 2-Oxoglutarate <=> 3-Sulfinylpyruvate + L-Glutamate (R02619, EC 2.6.1.1). Catalysed by aspartate aminotransferase, mitochondrial: AAT2 (THAPSDRAFT_31424), AAT1_2 (THAPS_269248).
- Mercaptopyruvate => Pyruvate. Mercaptopyruvate + Thioredoxin <=> Hydrogen sulfide + Pyruvate + Thioredoxin disulfide (R03105, EC 2.8.1.2). Catalysed by thiosulfate/3-mercaptopyruvate sulfurtransferase: THAPSDRAFT_10612, THAPSDRAFT_7478.
- L-Cysteine <=> Mercaptopyruvate. L-Cysteine + 2-Oxoglutarate <=> Mercaptopyruvate + Glutamate (R00896, EC 2.6.1.1). Catalysed by aspartate aminotransferase, mitochondrial: AAT2, AAT1_2.
- L-Cysteate <=> 3-Sulfopyruvate. L-Cysteate + 2-Oxoglutarate <=> 3-Sulfopyruvate + L-Glutamate (R02433, EC 2.6.1.1). Catalysed by aspartate aminotransferase, mitochondrial: AAT2, AAT1_2.
- D-Cysteine => Pyruvate. D-Cysteine + H2O <=> Hydrogen sulfide + Ammonia + Pyruvate (R01874, EC 4.4.1.15). Catalysed by D-cysteine desulfhydrase: THAPSDRAFT_27688.
- L-Cystine => Thiocysteine. L-Cystine + H2O <=> Pyruvate + Ammonia + Thiocysteine (R02408, EC 4.4.1.13). Catalysed by kynurenine---oxoglutarate transaminase / cysteine-S-conjugate beta-lyase / glutamine---phenylpyruvate transaminase: THAPSDRAFT_460.
- L-Serine => Dehydroalanine. L-Serine <=> Dehydroalanine + H2O (R00590, EC 4.3.1.17). Catalysed by L-serine/L-threonine ammonia-lyase: THAPSDRAFT_262207.
- O-Phospho-L-serine <=> 3-Phosphonooxypyruvate. O-Phospho-L-serine + 2-Oxoglutarate <=> 3-Phosphonooxypyruvate + L-Glutamate (R04173, EC 2.6.1.52). Catalysed by phosphoserine aminotransferase: THAPSDRAFT_14979.
- 3-Phosphonooxypyruvate <=> 3-Phospho-D-glycerate. 3-Phospho-D-glycerate + NAD+ <=> 3-Phosphonooxypyruvate + NADH + H+ (R01513, EC 1.1.1.95). Catalysed by D-3-phosphoglycerate dehydrogenase / 2-oxoglutarate reductase: THAPSDRAFT_25130, THAPSDRAFT_268970.
- O-Phospho-L-serine => L-Cysteine. O-Phospho-L-serine + Hydrogen sulfide <=> L-Cysteine + Orthophosphate (R07274, EC 2.5.1.47). Catalysed by cysteine synthase: THAPSDRAFT_270338, THAPSDRAFT_38294.
- (2R)-3-Sulfolactate <=> 3-Sulfopyruvate. (2R)-3-Sulfolactate + NAD+ <=> 3-Sulfopyruvate + NADH + H+ (R07136, EC 1.1.1.37). Catalysed by malate dehydrogenase: THAPS_41425; malate dehydrogenase: MDH1 (THAPSDRAFT_20726).

Modules complete in this genome:
- Cysteine biosynthesis, serine => cysteine (M00021)
